Pathway: Novobiocin biosynthesis - Brachybacterium sp. SGAir0954
KEGG pathway brr00401
Organism: Brachybacterium sp. SGAir0954 (Prokaryotes > Bacteria > Actinomycetota > Brachybacterium)
Derived from the reference map by orthology, which does not show that the pathway is active here.
Class: Metabolism > Biosynthesis of other secondary metabolites

[Reactions]
L-Tyrosine <=> 3-(4-Hydroxyphenyl)pyruvate. L-Tyrosine + 2-Oxoglutarate <=> 3-(4-Hydroxyphenyl)pyruvate + L-Glutamate (R00734, EC 2.6.1.1, 2.6.1.9). Catalysed by aspartate aminotransferase: C1N80_06950; histidinol-phosphate aminotransferase: C1N80_07950, C1N80_05895.
Prephenate => 3-(4-Hydroxyphenyl)pyruvate. Prephenate + NAD+ <=> 3-(4-Hydroxyphenyl)pyruvate + CO2 + NADH + H+ (R01728, EC 1.3.1.12). Catalysed by prephenate dehydrogenase: C1N80_11285.
